Isomerases: racemases and epimerases (EC 5.1) in the metabolic network rhea_CAUVC of Caulobacter vibrioides (strain ATCC 19089 / CIP 103742 / CB 15) (Caulobacter crescentus)

- alanine racemase: D-alanine <=> L-alanine [generic compartment 1]. Genes: CC_1661. EC 5.1.1.1
- diaminopimelate epimerase: meso-2,6-diaminopimelate <=> (2S,6S)-2,6-diaminopimelate [generic compartment 1]. Genes: CC_3686. EC 5.1.1.7
